MapMan bin: Multi-process regulation > UPR (Unfolded Protein Response) signalling > IRE1-bZIP60 pathway > transcription factor (bZIP60)
Species: Ceratophyllum demersum
Database: MapMan bin assignment (PLAZA 5.0)
Identifier: 27.11.1.2
Parent bin: Multi-process regulation > UPR (Unfolded Protein Response) signalling > IRE1-bZIP60 pathway

Genes assigned to this bin (1):
- CDE05G2672
